Purine nucleoside salvage in Alkalibacterium kapii

Class: Purine metabolism. Proteins placed by automatic annotation (unreviewed entries).

Member: purine-nucleoside phosphorylase (EC 2.4.2.1). Genes: deoD-1 (AKA01nite_05840, A0A511ATC1)
  a purine 2'-deoxy-D-ribonucleoside + phosphate = a purine nucleobase + 2-deoxy-alpha-D-ribose 1-phosphate [RHEA:36431]
